Glycerol degradation via glycerol kinase pathway in Roseinatronobacter ekhonensis

Class: Polyol metabolism. Proteins placed by automatic annotation (unreviewed entries).

Sub-pathway: sn-glycerol 3-phosphate from glycerol
Step 1 of 1: glycerol kinase (EC 2.7.1.30). Genes: glpK (ROE7235_02448, A0A3B0MNS9)
  glycerol + ATP = sn-glycerol 3-phosphate + ADP + H(+) [RHEA:21644]
